Organism: Streptomyces inhibens. Proteins placed by automatic annotation (unreviewed entries).

Sub-pathway: 2-oxobutanoate from pyruvate
Step 1 of 3: (R)-citramalate synthase (EC 2.3.3.21). Genes: DY245_27230 (A0A371PY09)
  pyruvate + acetyl-CoA + H2O = (3R)-citramalate + CoA + H(+) [RHEA:19045]

Sub-pathway: L-isoleucine from 2-oxobutanoate
Step 1 of 4: acetolactate synthase (EC 2.2.1.6). Genes: DY245_15705 (A0A371Q3V0), DY245_15710 (A0A371Q3V4)
  2 pyruvate + H(+) = (2S)-2-acetolactate + CO2 [RHEA:25249]
Step 2 of 4: ketol-acid reductoisomerase (NADP(+)) (EC 1.1.1.86); ketol-acid reductoisomerase [NAD(P)(+)] (EC 1.1.1.383). Genes: ilvC (DY245_15700, A0A371Q4U7)
  (2R)-2,3-dihydroxy-3-methylbutanoate + NADP(+) = (2S)-2-acetolactate + NADPH + H(+) [RHEA:22068]
  (2R,3R)-2,3-dihydroxy-3-methylpentanoate + NADP(+) = (S)-2-ethyl-2-hydroxy-3-oxobutanoate + NADPH + H(+) [RHEA:13493]
Step 3 of 4: dihydroxy-acid dehydratase (EC 4.2.1.9). Genes: ilvD (DY245_21615, A0A371Q185)
  (2R)-2,3-dihydroxy-3-methylbutanoate = 3-methyl-2-oxobutanoate + H2O [RHEA:24809]
  (2R,3R)-2,3-dihydroxy-3-methylpentanoate = (S)-3-methyl-2-oxopentanoate + H2O [RHEA:27694]
Step 4 of 4: branched-chain-amino-acid transaminase (EC 2.6.1.42). Genes: DY245_36350 (A0A371PTC9)
  L-isoleucine + 2-oxoglutarate = (S)-3-methyl-2-oxopentanoate + L-glutamate [RHEA:24801]
  L-valine + 2-oxoglutarate = 3-methyl-2-oxobutanoate + L-glutamate [RHEA:24813]
  L-leucine + 2-oxoglutarate = 4-methyl-2-oxopentanoate + L-glutamate [RHEA:18321]

Pathway: L-isoleucine biosynthesis (amino-acid biosynthesis) in Streptomyces inhibens.
